Coenzyme A biosynthesis in Clostridium grantii DSM 8605

Class: Cofactor biosynthesis. Proteins placed by automatic annotation (unreviewed entries).

Sub-pathway: CoA from (R)-pantothenate
Step 1 of 5: pantothenate kinase (EC 2.7.1.33). Genes: coaX (SAMN02745207_04025, A0A1M5XYD2)
  (R)-pantothenate + ATP = (R)-4'-phosphopantothenate + ADP + H(+) [RHEA:16373]
Step 3 of 5: phosphopantothenoylcysteine decarboxylase (EC 4.1.1.36); phosphopantothenate--cysteine ligase (CTP) (EC 6.3.2.5). Genes: coaBC (SAMN02745207_00281, A0A1M5QSX5)
  N-[(R)-4-phosphopantothenoyl]-L-cysteine + H(+) = (R)-4'-phosphopantetheine + CO2 [RHEA:16793]
  (R)-4'-phosphopantothenate + L-cysteine + CTP = N-[(R)-4-phosphopantothenoyl]-L-cysteine + CMP + diphosphate + H(+) [RHEA:19397]
Step 4 of 5: pantetheine-phosphate adenylyltransferase (EC 2.7.7.3). Genes: coaD (SAMN02745207_00298, A0A1M5QV63)
  (R)-4'-phosphopantetheine + ATP + H(+) = 3'-dephospho-CoA + diphosphate [RHEA:19801]
Step 5 of 5: dephospho-CoA kinase (EC 2.7.1.24). Genes: coaE (SAMN02745207_03291, A0A1M5X2Y2)
  3'-dephospho-CoA + ATP = ADP + CoA + H(+) [RHEA:18245]
